Lipoprotein biosynthesis (signal peptide cleavage) in Methylomicrobium album BG8

Class: Protein modification. Proteins placed by automatic annotation (unreviewed entries).

Other members. Genes: lspA (Metal_0871, H8GFU4)
